Pathway: Starch and sucrose metabolism - Shigella sonnei Ss046
KEGG pathway ssn00500
Organism: Shigella sonnei Ss046 (Prokaryotes > Bacteria > Enterobacteria > Shigella)
Derived from the reference map by orthology, which does not show that the pathway is active here.
Class: Metabolism > Carbohydrate metabolism

[Glycogen biosynthesis, glucose-1P => glycogen/starch (module M00854, complete in this genome)]
(1) D-Glucose 1-phosphate => UDP-glucose. UTP + D-Glucose 1-phosphate <=> Diphosphate + UDP-glucose (R00289, EC 2.7.7.9). Catalysed by UTP--glucose-1-phosphate uridylyltransferase: galU (SSON_1943).
(2) UDP-glucose => Amylose. Reaction R00292. No gene is listed for this step.
(3) From the substrate of step 1: D-Glucose 1-phosphate => ADP-glucose. ATP + D-Glucose 1-phosphate <=> Diphosphate + ADP-glucose (R00948, EC 2.7.7.27). Catalysed by glucose-1-phosphate adenylyltransferase: glgC (SSON_3670).
(4) ADP-glucose => Amylose. ADP-glucose + Amylose <=> ADP + Amylose (R02421, EC 2.4.1.21). Catalysed by starch synthase: glgA (SSON_3669).
(5) Amylose <=> Starch (R02110, EC 2.4.1.18). Catalysed by 1,4-alpha-glucan branching enzyme: glgB (SSON_3672).

[Glycogen degradation, glycogen => glucose-6P (module M00855, complete in this genome)]
(1) Starch => D-Glucose 1-phosphate. Starch + Orthophosphate <=> Amylose + D-Glucose 1-phosphate (R02111, EC 2.4.1.1). Catalysed by glycogen phosphorylase: malP (SSON_3549), glgP (SSON_3668); 4-alpha-glucanotransferase: malQ (SSON_3548); glycogen debranching enzyme: glgX (SSON_3671).
(2) D-Glucose 1-phosphate <=> D-Glucose 6-phosphate (R08639, EC 5.4.2.2). Catalysed by phosphoglucomutase: pgm (SSON_0642).

[Further reactions]
  D-Glucose => D-Glucose 6-phosphate. ATP + D-Glucose <=> ADP + D-Glucose 6-phosphate (R00299, EC 2.7.1.2). Catalysed by glucokinase: glk (SSON_2480).
  alpha,alpha-Trehalose => D-Glucose. alpha,alpha-Trehalose + H2O <=> 2 D-Glucose (R00010, EC 3.2.1.28). Catalysed by alpha,alpha-trehalase: treF (SSON_3567).
  beta-D-Glucose 1-phosphate <=> D-Glucose 6-phosphate (R11310, EC 5.4.2.6). Catalysed by beta-phosphoglucomutase: ycjU (SSON_1823).
  D-Glucose 6-phosphate <=> D-Fructose 6-phosphate (R00771, EC 5.3.1.9). Catalysed by glucose-6-phosphate isomerase: pgi (SSON_4203).
  UDP-glucose + D-Glucose 6-phosphate => alpha,alpha'-Trehalose 6-phosphate. UDP-glucose + alpha-D-Glucose 6-phosphate <=> UDP + alpha,alpha'-Trehalose 6-phosphate (R02737, EC 2.4.1.15). Catalysed by trehalose 6-phosphate synthase: otsA (SSON_1221).
  alpha,alpha'-Trehalose 6-phosphate => D-Glucose + D-Glucose 6-phosphate. H2O + alpha,alpha'-Trehalose 6-phosphate <=> D-Glucose + D-Glucose 6-phosphate (R00837, EC 3.2.1.93). Catalysed by trehalose-6-phosphate hydrolase: treC (SSON_4420).
  alpha,alpha'-Trehalose 6-phosphate => alpha,alpha-Trehalose. alpha,alpha'-Trehalose 6-phosphate + H2O <=> alpha,alpha-Trehalose + Orthophosphate (R02778, EC 3.1.3.12). Catalysed by trehalose 6-phosphate phosphatase: otsB (SSON_1220).
  alpha,alpha-Trehalose => alpha,alpha'-Trehalose 6-phosphate. alpha,alpha-Trehalose + Protein N(pi)-phospho-L-histidine <=> alpha,alpha'-Trehalose 6-phosphate + Protein histidine (R02780, EC 2.7.1.201). Catalysed by sugar PTS system EIIA component: crr (SSON_2506); trehalose PTS system EIIBC or EIIBCA component: treB (SSON_4421).
  Cellobiose => D-Glucose. Cellobiose + H2O <=> 2 D-Glucose (R00306, EC 3.2.1.21). Catalysed by beta-glucosidase: bglX (SSON_2189).
  Cellobiose => 6-Phospho-beta-D-glucosyl-(1,4)-D-glucose. Protein N(pi)-phospho-L-histidine + Cellobiose <=> Protein histidine + 6-Phospho-beta-D-glucosyl-(1,4)-D-glucose (R11172, EC 2.7.1.205). Catalysed by cellobiose PTS system EIIA component: celC (SSON_1422); cellobiose PTS system EIIB component: celA (SSON_1420); cellobiose PTS system EIIC component: celB (SSON_1421).
  6-Phospho-beta-D-glucosyl-(1,4)-D-glucose => D-Glucose 6-phosphate + D-Glucose. 6-Phospho-beta-D-glucosyl-(1,4)-D-glucose + H2O <=> D-Glucose + D-Glucose 6-phosphate (R00839, EC 3.2.1.86). Catalysed by 6-phospho-beta-glucosidase: celF (SSON_1424); 6-phospho-beta-glucosidase: ascB (SSON_2860), bglA (SSON_3054), SSON_1595.
  Cellodextrin => Cellobiose + D-Glucose. Cellodextrin + (n-2) H2O <=> (n-2) D-Glucose + Cellobiose (R02887, EC 3.2.1.21). Catalysed by beta-glucosidase: bglX.
  Starch <=> Dextrin + Maltose (R02112, EC 3.2.1.1). Catalysed by alpha-amylase: amyA (SSON_1983).
  Maltose => D-Glucose. Maltose + H2O <=> 2 D-Glucose (R00028, EC 3.2.1.20). Catalysed by alpha-glucosidase: SSON_0800, malZ (SSON_0380).
  Maltose => Maltose 6'-phosphate. Protein N(pi)-phospho-L-histidine + Maltose <=> Protein histidine + Maltose 6'-phosphate (R04111, EC 2.7.1.208). Catalysed by alpha-glucoside PTS system EIICB component: glvC (SSON_3634); sugar PTS system EIIA component: crr; maltose/glucose PTS system EIICB component: malX (SSON_1537).
  Maltose => D-Glucose + Amylose. Amylose + n D-Glucose <=> n Maltose (R05196, EC 2.4.1.25). Catalysed by 4-alpha-glucanotransferase: malQ.
  Maltodextrin => Maltose. Maltodextrin + H2O <=> Maltose (R11262, EC 3.2.1.1). Catalysed by alpha-amylase: amyA.
  Sucrose => D-Glucose + D-Fructose. Sucrose + H2O <=> D-Fructose + D-Glucose (R00801, EC 3.2.1.20, 3.2.1.26). Catalysed by alpha-glucosidase: SSON_0800, malZ; beta-fructofuranosidase: SSON_2454.
  D-Fructose => D-Fructose 6-phosphate. ATP + D-Fructose <=> ADP + D-Fructose 6-phosphate (R00760, EC 2.7.1.4). Catalysed by fructokinase: yajF (SSON_0371).
  Sucrose 6-phosphate => D-Fructose + D-Glucose 6-phosphate. Sucrose 6-phosphate + H2O <=> D-Fructose + D-Glucose 6-phosphate (R03921, EC 3.2.1.26). Catalysed by beta-fructofuranosidase: SSON_2454.
  beta-D-Glucoside => D-Glucose. beta-D-Glucoside + H2O <=> D-Glucose + ROH (R03527, EC 3.2.1.21). Catalysed by beta-glucosidase: bglX.

[Modules complete in this genome]
  Glycogen degradation, glycogen => glucose-6P (M00855)
  Glycogen biosynthesis, glucose-1P => glycogen/starch (M00854)
